Protein translocation > endoplasmic reticulum > co-translational insertion system > Sec61 subcomplex > subunit alpha
Brachypodium distachyon, MapMan bin assignment (PLAZA 5.0)

Identifier: 23.3.1.3.1
Parent bin: Protein translocation > endoplasmic reticulum > co-translational insertion system > Sec61 subcomplex

Genes assigned to this bin (2):
- LOC100836804 (protein transport protein Sec61 subunit alpha)
- LOC100830668 (protein transport protein Sec61 subunit alpha)
